# Fatty acid biosynthesis - Candidatus Babela massiliensis
KEGG pathway dpb00061
Organism: Candidatus Babela massiliensis (Prokaryotes > Bacteria > Bacteria incertae sedis > Babela)
Genes are placed on KEGG's reference pathway by orthology. The organism may not use every step.
Only part of this genome's gene assignments is listed here.
Class: Metabolism > Lipid metabolism

Reactions:
  Malonyl-CoA => Malonyl-[acyl-carrier protein]. Malonyl-CoA + Acyl-carrier protein <=> CoA + Malonyl-[acyl-carrier protein] (R01626, EC 2.3.1.39). Catalysed by [acyl-carrier-protein] S-malonyltransferase: fenF (BABL1_gene_585).
  Hexadecanoic acid => Palmitoyl-CoA. ATP + Hexadecanoic acid + CoA <=> AMP + Palmitoyl-CoA + Diphosphate (R01280, EC 6.2.1.3). Catalysed by long-chain-fatty-acid---CoA ligase: lcfB (BABL1_gene_618).
  Long-chain fatty acid => Long-chain acyl-CoA. ATP + Long-chain fatty acid + CoA <=> AMP + Diphosphate + Long-chain acyl-CoA (R00390, EC 6.2.1.3). Catalysed by long-chain-fatty-acid---CoA ligase: lcfB.

Modules complete in this genome:
  beta-Oxidation, acyl-CoA synthesis (M00086)
